Protein modification > acetylation > N-terminal acetylase (NatG/NAA70)
Glycine max, MapMan bin assignment (MapMan store resource 533)

Identifier: 18.2.6
Parent bin: Protein modification > acetylation

Genes assigned to this bin (4):
- LOC100305894 (uncharacterized LOC100305894)
- glyma.16g155400
- LOC100803930 (uncharacterized LOC100803930)
- LOC100816118 (uncharacterized LOC100816118)
